A KEGG organism pathway
Organism: Corynebacterium appendicis (Prokaryotes > Bacteria > Actinomycetota > Corynebacterium)
Genes are placed on KEGG's reference pathway by orthology. The organism may not use every step.

Reaction sequence 1:
1. alpha-D-Glucose => alpha-D-Glucose 6-phosphate. ATP + alpha-D-Glucose <=> ADP + alpha-D-Glucose 6-phosphate (R01786, EC 2.7.1.2). Catalysed by glucokinase: glkA (CAPP_08000). Alternatively: Polyphosphate + alpha-D-Glucose <=> Polyphosphate + alpha-D-Glucose 6-phosphate (R02189, EC 2.7.1.63). Catalysed by polyphosphate glucokinase: ppgK (CAPP_06905).
2. alpha-D-Glucose 6-phosphate <=> D-Fructose 6-phosphate (R13199, EC 5.3.1.9). Catalysed by glucose-6-phosphate isomerase: pgi (CAPP_03390).
3. D-Fructose 6-phosphate => D-Fructose 1,6-bisphosphate. ATP + D-Fructose 6-phosphate <=> ADP + D-Fructose 1,6-bisphosphate (R00756, EC 2.7.1.11). Catalysed by ATP-dependent phosphofructokinase / diphosphate-dependent phosphofructokinase: pfkA (CAPP_05090).
4. D-Fructose 1,6-bisphosphate <=> Glycerone phosphate + D-Glyceraldehyde 3-phosphate (R01068, EC 4.1.2.13). Catalysed by fructose-bisphosphate aldolase, class I: fda (CAPP_04070); fructose-bisphosphate aldolase, class II: fba (CAPP_10165).
5. Glycerone phosphate <=> D-Glyceraldehyde 3-phosphate. D-Glyceraldehyde 3-phosphate <=> Glycerone phosphate (R01015, EC 5.3.1.1). Catalysed by triosephosphate isomerase (TIM): tpiA (CAPP_06310).
6. D-Glyceraldehyde 3-phosphate <=> 3-Phospho-D-glyceroyl phosphate. D-Glyceraldehyde 3-phosphate + Orthophosphate + NAD+ <=> 3-Phospho-D-glyceroyl phosphate + NADH + H+ (R01061, EC 1.2.1.12, 1.2.1.59). Catalysed by glyceraldehyde 3-phosphate dehydrogenase (phosphorylating): gapA (CAPP_03655), gap (CAPP_06320); glyceraldehyde-3-phosphate dehydrogenase (NAD(P)+) (phosphorylating): CAPP_04065. Alternatively: D-Glyceraldehyde 3-phosphate + Orthophosphate + NADP+ <=> 3-Phospho-D-glyceroyl phosphate + NADPH + H+ (R01063, EC 1.2.1.59). Catalysed by glyceraldehyde-3-phosphate dehydrogenase (NAD(P)+) (phosphorylating): CAPP_04065.
7. 3-Phospho-D-glyceroyl phosphate <=> 3-Phospho-D-glycerate. ATP + 3-Phospho-D-glycerate <=> ADP + 3-Phospho-D-glyceroyl phosphate (R01512, EC 2.7.2.3). Catalysed by phosphoglycerate kinase: pgk (CAPP_06315).
8. 3-Phospho-D-glycerate <=> 2-Phospho-D-glycerate. 2-Phospho-D-glycerate <=> 3-Phospho-D-glycerate (R01518, EC 5.4.2.11). Catalysed by 2,3-bisphosphoglycerate-dependent phosphoglycerate mutase: gpmA (CAPP_01090).
9. 2-Phospho-D-glycerate <=> Phosphoenolpyruvate. 2-Phospho-D-glycerate <=> Phosphoenolpyruvate + H2O (R00658, EC 4.2.1.11). Catalysed by enolase 1/2/3: eno (CAPP_08395).
10. Phosphoenolpyruvate => Pyruvate. ATP + Pyruvate <=> ADP + Phosphoenolpyruvate (R00200, EC 2.7.1.40). Catalysed by pyruvate kinase: pyk (CAPP_07645).

Reaction sequence 2:
1. Oxaloacetate => Phosphoenolpyruvate. GTP + Oxaloacetate <=> GDP + Phosphoenolpyruvate + CO2 (R00431, EC 4.1.1.32). Catalysed by phosphoenolpyruvate carboxykinase (GTP): pckG (CAPP_10475). Alternatively: ITP + Oxaloacetate <=> IDP + Phosphoenolpyruvate + CO2 (R00726, EC 4.1.1.32). Catalysed by phosphoenolpyruvate carboxykinase (GTP): pckG.
2. Phosphoenolpyruvate <=> 2-Phospho-D-glycerate. Reaction R00658 (eno), as in step 9 of reaction sequence 1.
3. 2-Phospho-D-glycerate <=> 3-Phospho-D-glycerate. Reaction R01518 (gpmA), as in step 8 of reaction sequence 1.
4. 3-Phospho-D-glycerate <=> 3-Phospho-D-glyceroyl phosphate. Reaction R01512 (pgk), as in step 7 of reaction sequence 1.
5. 3-Phospho-D-glyceroyl phosphate <=> D-Glyceraldehyde 3-phosphate. Reaction R01061 (gapA, gap, CAPP_04065), as in step 6 of reaction sequence 1. Alternatively: Reaction R01063 (CAPP_04065), as in step 6 of reaction sequence 1.
6. D-Glyceraldehyde 3-phosphate <=> Glycerone phosphate. Reaction R01015 (tpiA), as in step 5 of reaction sequence 1.
7. Glycerone phosphate + D-Glyceraldehyde 3-phosphate <=> D-Fructose 1,6-bisphosphate. Reaction R01068 (fda, fba), as in step 4 of reaction sequence 1.
8. D-Fructose 1,6-bisphosphate => D-Fructose 6-phosphate. D-Fructose 1,6-bisphosphate + H2O <=> D-Fructose 6-phosphate + Orthophosphate (R00762, EC 3.1.3.11). Catalysed by fructose-1,6-bisphosphatase II: glpX (CAPP_03970).

Reaction sequence 3:
1. Pyruvate + Thiamin diphosphate => 2-(alpha-Hydroxyethyl)thiamine diphosphate. Pyruvate + Thiamin diphosphate <=> 2-(alpha-Hydroxyethyl)thiamine diphosphate + CO2 (R00014, EC 1.2.4.1). Catalysed by pyruvate dehydrogenase E1 component: aceE (CAPP_08325).
2. 2-(alpha-Hydroxyethyl)thiamine diphosphate + Enzyme N6-(lipoyl)lysine <=> [Dihydrolipoyllysine-residue acetyltransferase] S-acetyldihydrolipoyllysine + Thiamin diphosphate (R03270, EC 1.2.4.1). Catalysed by pyruvate dehydrogenase E1 component: aceE.
3. [Dihydrolipoyllysine-residue acetyltransferase] S-acetyldihydrolipoyllysine <=> Acetyl-CoA + Enzyme N6-(dihydrolipoyl)lysine. Acetyl-CoA + Enzyme N6-(dihydrolipoyl)lysine <=> CoA + [Dihydrolipoyllysine-residue acetyltransferase] S-acetyldihydrolipoyllysine (R02569, EC 2.3.1.12). Catalysed by pyruvate dehydrogenase E2 component (dihydrolipoyllysine-residue acetyltransferase): aceF (CAPP_08090).
- Alternative to steps 1-3: Pyruvate => Acetyl-CoA. Pyruvate + CoA + NAD+ <=> Acetyl-CoA + CO2 + NADH + H+ (R00209, EC 1.2.1.104). Catalysed by pyruvate dehydrogenase E1 component: aceE; dihydrolipoyl dehydrogenase: lpd (CAPP_00995); pyruvate dehydrogenase E2 component (dihydrolipoyllysine-residue acetyltransferase): aceF.
4. Enzyme N6-(dihydrolipoyl)lysine <=> Enzyme N6-(lipoyl)lysine. Enzyme N6-(dihydrolipoyl)lysine + NAD+ <=> Enzyme N6-(lipoyl)lysine + NADH + H+ (R07618, EC 1.8.1.4). Catalysed by dihydrolipoyl dehydrogenase: lpd.

Further reactions:
- alpha-D-Glucose <=> beta-D-Glucose (R01602, EC 5.1.3.3). Catalysed by aldose 1-epimerase: galM (CAPP_01210).
- beta-D-Glucose => beta-D-Glucose 6-phosphate. ATP + beta-D-Glucose <=> ADP + beta-D-Glucose 6-phosphate (R01600, EC 2.7.1.2). Catalysed by glucokinase: glkA.
- beta-D-Glucose => beta-D-Glucose 6-phosphate. Polyphosphate + beta-D-Glucose <=> Polyphosphate + beta-D-Glucose 6-phosphate (R02187, EC 2.7.1.63). Catalysed by polyphosphate glucokinase: ppgK.
- alpha-D-Glucose 6-phosphate <=> beta-D-Glucose 6-phosphate (R02739, EC 5.3.1.9). Catalysed by glucose-6-phosphate isomerase: pgi.
- alpha-D-Glucose 6-phosphate <=> beta-D-Fructose 6-phosphate (R02740, EC 5.3.1.9). Catalysed by glucose-6-phosphate isomerase: pgi.
- D-Fructose 6-phosphate <=> D-Fructose 1,6-bisphosphate. Diphosphate + D-Fructose 6-phosphate <=> Orthophosphate + D-Fructose 1,6-bisphosphate (R00764, EC 2.7.1.90). Catalysed by ATP-dependent phosphofructokinase / diphosphate-dependent phosphofructokinase: pfkA.
- Acetaldehyde <=> Acetate. Acetaldehyde + NADP+ + H2O <=> Acetate + NADPH + H+ (R00711, EC 1.2.1.-). Catalysed by aldehyde dehydrogenase: thcA (CAPP_10215).
- (S)-Lactate <=> Pyruvate. (S)-Lactate + NAD+ <=> Pyruvate + NADH + H+ (R00703, EC 1.1.1.27). Catalysed by L-lactate dehydrogenase: ldhA (CAPP_01620).
- Ethanol <=> Acetaldehyde. Ethanol + NAD+ <=> Acetaldehyde + NADH + H+ (R00754, EC 1.1.1.1). Catalysed by alcohol dehydrogenase, propanol-preferring: adh2 (CAPP_10200).
- D-Glucose 1-phosphate <=> alpha-D-Glucose 6-phosphate (R00959, EC 5.4.2.2). Catalysed by phosphoglucomutase: pgm (CAPP_09375).

The pathway described above: Glycolysis / Gluconeogenesis - Corynebacterium appendicis
KEGG pathway capp00010
Class: Metabolism > Carbohydrate metabolism

Glycolysis is the process of converting glucose into pyruvate and generating small amounts of ATP (energy) and NADH (reducing power). It is a central pathway that produces important precursor metabolites: six-carbon compounds of glucose-6P and fructose-6P and three-carbon compounds of glycerone-P, glyceraldehyde-3P, glycerate-3P, phosphoenolpyruvate, and pyruvate. Acetyl-CoA, another important precursor metabolite, is produced by oxidative decarboxylation of pyruvate. When the enzyme genes of this pathway are examined in completely sequenced genomes, the reaction steps of three-carbon compounds from glycerone-P to pyruvate form a conserved core module, which is found in almost all organisms and which sometimes contains operon structures in bacterial genomes. Gluconeogenesis is a synthesis pathway of glucose from noncarbohydrate precursors. It is essentially a reversal of glycolysis with minor variations of alternative paths.

Modules complete in this genome:
- Glycolysis, core module involving three-carbon compounds (M00002)
- Gluconeogenesis, oxaloacetate => fructose-6P (M00003)
- Glycolysis (Embden-Meyerhof pathway), glucose => pyruvate (M00001)
- Pyruvate oxidation, pyruvate => acetyl-CoA (M00307)
